A KEGG organism pathway
Organism: Xylella fastidiosa M12 (Prokaryotes > Bacteria > other Gammaproteobacteria > Xylella)
Derived from the reference map by orthology, which does not show that the pathway is active here.

Reaction sequence 1 (genes listed for only part of it)
1. L-Glutamate => L-Glutamyl-tRNA(Glu). tRNA(Glu) + L-Glutamate + ATP <=> L-Glutamyl-tRNA(Glu) + Diphosphate + AMP (R05578, EC 6.1.1.17). Catalysed by glutamyl-tRNA synthetase: Xfasm12_2028.
2. L-Glutamyl-tRNA(Glu) => (S)-4-Amino-5-oxopentanoate. L-Glutamyl-tRNA(Glu) + NADPH + H+ <=> (S)-4-Amino-5-oxopentanoate + tRNA(Glu) + NADP+ (R04109, EC 1.2.1.70). Catalysed by glutamyl-tRNA reductase: Xfasm12_2211.
3. (S)-4-Amino-5-oxopentanoate => 5-Aminolevulinate. 5-Aminolevulinate <=> (S)-4-Amino-5-oxopentanoate (R02272, EC 5.4.3.8). Catalysed by glutamate-1-semialdehyde 2,1-aminomutase: Xfasm12_1325.
4. 5-Aminolevulinate => Porphobilinogen. 2 5-Aminolevulinate <=> Porphobilinogen + 2 H2O (R00036, EC 4.2.1.24). Catalysed by porphobilinogen synthase: Xfasm12_1321.
5. Porphobilinogen => Hydroxymethylbilane. 4 Porphobilinogen + H2O <=> Hydroxymethylbilane + 4 Ammonia (R00084, EC 2.5.1.61). Catalysed by hydroxymethylbilane synthase: Xfasm12_1258.
6. Hydroxymethylbilane => Uroporphyrinogen III. Hydroxymethylbilane <=> Uroporphyrinogen III + H2O (R03165, EC 4.2.1.75). Catalysed by uroporphyrinogen-III synthase: Xfasm12_1226.
7. Uroporphyrinogen III => Coproporphyrinogen III. Uroporphyrinogen III <=> Coproporphyrinogen III + 4 CO2 (R03197, EC 4.1.1.37). Catalysed by uroporphyrinogen decarboxylase: Xfasm12_0689.
8. Coproporphyrinogen III => Protoporphyrinogen IX. Coproporphyrinogen III + Oxygen <=> Protoporphyrinogen IX + 2 CO2 + 2 H2O (R03220, EC 1.3.3.3). Catalysed by coproporphyrinogen III oxidase: Xfasm12_0017.
9. Protoporphyrinogen IX => Protoporphyrin. Reaction R03222 or R09489 or R12605. No gene is listed for this step.
10. Protoporphyrin => Heme. Protoporphyrin + Fe2+ <=> Heme + 2 H+ (R00310, EC 4.98.1.1). Catalysed by protoporphyrin/coproporphyrin ferrochelatase: Xfasm12_1736.

Reaction sequence 2
1. L-Glutamyl-tRNA(Glu) => (S)-4-Amino-5-oxopentanoate. Reaction R04109 (Xfasm12_2211), as in step 2 of reaction sequence 1.
2. (S)-4-Amino-5-oxopentanoate => 5-Aminolevulinate. Reaction R02272 (Xfasm12_1325), as in step 3 of reaction sequence 1.
3. 5-Aminolevulinate => Porphobilinogen. Reaction R00036 (Xfasm12_1321), as in step 4 of reaction sequence 1.
4. Porphobilinogen => Hydroxymethylbilane. Reaction R00084 (Xfasm12_1258), as in step 5 of reaction sequence 1.
5. Hydroxymethylbilane => Uroporphyrinogen III. Reaction R03165 (Xfasm12_1226), as in step 6 of reaction sequence 1.
6. Uroporphyrinogen III => Precorrin 2. 2 S-Adenosyl-L-methionine + Uroporphyrinogen III <=> 2 S-Adenosyl-L-homocysteine + Precorrin 2 (R03194, EC 2.1.1.107). Catalysed by uroporphyrin-III C-methyltransferase / precorrin-2 dehydrogenase / sirohydrochlorin ferrochelatase: Xfasm12_2018; uroporphyrin-III C-methyltransferase: Xfasm12_1227.
7. Precorrin 2 => Sirohydrochlorin. Precorrin 2 + NAD+ <=> Sirohydrochlorin + NADH + H+ (R03947, EC 1.3.1.76). Catalysed by uroporphyrin-III C-methyltransferase / precorrin-2 dehydrogenase / sirohydrochlorin ferrochelatase: Xfasm12_2018.
8. Sirohydrochlorin => Siroheme. Siroheme + 2 H+ <=> Fe2+ + Sirohydrochlorin (R02864, EC 4.99.1.4). Catalysed by uroporphyrin-III C-methyltransferase / precorrin-2 dehydrogenase / sirohydrochlorin ferrochelatase: Xfasm12_2018.

Further reactions
  Coproporphyrin III => Fe-coproporphyrin III. Fe-coproporphyrin III + 2 H+ <=> Coproporphyrin III + Fe2+ (R11329, EC 4.99.1.9). Catalysed by protoporphyrin/coproporphyrin ferrochelatase: Xfasm12_1736.
  Uroporphyrinogen I => Coproporphyrinogen I. Uroporphyrinogen I <=> Coproporphyrinogen I + 4 CO2 (R04972, EC 4.1.1.37). Catalysed by uroporphyrinogen decarboxylase: Xfasm12_0689.
  Fe2+ => Fe3+. Oxygen + 4 Fe2+ + 4 H+ <=> 4 Fe3+ + 2 H2O (R00078, EC 1.16.3.1). Catalysed by bacterioferritin: Xfasm12_1837.
  Heme => Heme O. Heme + H2O + trans,trans-Farnesyl diphosphate <=> Heme O + Diphosphate (R07411, EC 2.5.1.141). Catalysed by heme o synthase: Xfasm12_0713.
  Heme O => Heme A. Heme O + H2O + 2 Acceptor <=> Heme A + 2 Reduced acceptor (R07412, EC 1.17.99.9). Catalysed by heme a synthase: Xfasm12_0712.

Name of this pathway: Porphyrin metabolism - Xylella fastidiosa M12
KEGG pathway xfm00860
Class: Metabolism > Metabolism of cofactors and vitamins

Porphyrins are a group of chemical compounds with the backbone ring structure consisting of four linked pyrrole units. Metal complexes of porphyrins, as well as those of corrinoids with the one-carbon shorter ring structure, play important biological roles. They include iron-containing heme, magnesium-containing chlorophyll, nickel-containing coenzyme F430 and cobalt-containing cobamide (such as vitamin B12 coenzyme) as shown in this map.

Modules complete in this genome
  Heme biosynthesis, plants and bacteria, glutamate => heme (M00121)
  Siroheme biosynthesis, glutamyl-tRNA => siroheme (M00846)
